Organism: Lactuca sativa
Source: MapMan bin assignment (PLAZA 5.0)

Genes assigned to this bin (3):
- Lsat_1_v5_gn_1_76121
- Lsat_1_v5_gn_7_66520
- Lsat_1_v5_gn_4_5421

MapMan bin: Protein homeostasis > proteolysis > cysteine-type peptidase activities > C15-class pyrrolidone-carboxylate peptidase
Identifier: 19.4.1.4
Parent bin: Protein homeostasis > proteolysis > cysteine-type peptidase activities
